# Bmp15
Organism: Mus musculus (translated from human by orthology)
Identifier: Q9Z0L4
Protein name: Bone morphogenetic protein 15

Regulation collected from pathway and interaction resources:
1. Bmpr1b (Bone morphogenetic protein receptor type-1B) acts on Bmp15 [HPRD, PhosphoPoint; PMID 12419820]
2. Signalling regulators without a cited paper, each inhibits Bmp15: Bmp3, Chrd, Grem1, Grem2, Lefty1, Lefty2, Nbl1, Nog [CellChatDB-cofactors]
3. Binding partners, no direction known: Gdf9 [HINT, HPRD; PMID 12446716, 14970198]